# Aradu.SEH6L targets

Organism: Arachis duranensis
Source: PlantRegMap
Method: promoter scan with the factor's binding motif, no further support

Genes with the motif in their promoter (912):
Aradu.FRK6W, Aradu.4ND9X, Aradu.ZG979, Aradu.MEG9G, Aradu.L07JA, Aradu.L2A43, Aradu.LJ2UC, Aradu.1IB0M, Aradu.L444P, Aradu.Y7VD8, Aradu.PKQ6L, Aradu.079IW, Aradu.X4N5C, Aradu.Z5YB0, Aradu.SI222, Aradu.464FR, Aradu.09ZF3, Aradu.5HE2G, Aradu.MBZ2M, Aradu.AGI0B, Aradu.124FF, Aradu.ULB44, Aradu.W1YA8, Aradu.3KF1I, Aradu.630EM,
Aradu.G09L8, Aradu.GWQ57, Aradu.N94TC, Aradu.04TM0, Aradu.8Y0D2, Aradu.UX6YU, Aradu.T991P, Aradu.IB6P2, Aradu.4CE4I, Aradu.T5WK3, Aradu.YV0F0, Aradu.VQ2JA, Aradu.5A0JT, Aradu.52ZWJ, Aradu.I1QPL, Aradu.RQ2PU, Aradu.358S0, Aradu.FSA40, Aradu.4EV24, Aradu.4Y23Y, Aradu.12EER, Aradu.RST3S, Aradu.F3N4L, Aradu.ZTW7Y, Aradu.Q3J8L,
Aradu.HW1QS, Aradu.FSC6M, Aradu.0LC45, Aradu.42U04, Aradu.X9VR7, Aradu.26AKA, Aradu.7U2L1, Aradu.3QP27, Aradu.M94M1, Aradu.YQ79D, Aradu.70NX8, Aradu.P63YC, Aradu.07LFN, Aradu.GFJ3S, Aradu.VHC7M, Aradu.E2YZD, Aradu.N907G, Aradu.Z3TSR, Aradu.ER4SD, Aradu.P9BFK, Aradu.7673S, Aradu.ED6QC, Aradu.IT4YX, Aradu.2AD6G, Aradu.P7QDD,
Aradu.I23XS, Aradu.K2SIM, Aradu.JCT7W, Aradu.S38BN, Aradu.PKA69, Aradu.WBJ9J, Aradu.6H9NW, Aradu.R84QC, Aradu.BI85H, Aradu.N9M3B, Aradu.EF42L, Aradu.QCG9U, Aradu.L1GC4, Aradu.73L3W, Aradu.L06RD, Aradu.FF7N2, Aradu.L82NR, Aradu.64QZ5, Aradu.M4GFW, Aradu.Y0EGA, Aradu.UY7F2, Aradu.D9SFR, Aradu.MU69J, Aradu.V8216, Aradu.HQT4J,
Aradu.L4G46, Aradu.MSF8H, Aradu.MA4F6, Aradu.XZ2H6, Aradu.3Y02M, Aradu.K4JR6, Aradu.JU778, Aradu.C8X4G, Aradu.K5HNP, Aradu.P5VH9, Aradu.BJP29, Aradu.92ZTB, Aradu.A31P1, Aradu.92LFJ, Aradu.CR4J4, Aradu.4J11T, Aradu.6TN9T, Aradu.I41TH, Aradu.Q1BRD, Aradu.YB0Z2, Aradu.NZJ7Y, Aradu.CVY31, Aradu.US5XW, Aradu.FQ1XF, Aradu.L8V55,
Aradu.UBN0Y, Aradu.51ZPC, Aradu.F5JYA, Aradu.6B954, Aradu.U8XTH, Aradu.S14PW, Aradu.93LBV, Aradu.B6UYK, Aradu.UHI53, Aradu.X7S06, Aradu.E25VE, Aradu.FJ7R7, Aradu.CDX53, Aradu.0ZG9F, Aradu.105GZ, Aradu.UH14G, Aradu.T6HPR, Aradu.KDI85, Aradu.86DUH, Aradu.CY6RI, Aradu.XI8R2, Aradu.H9NZ8, Aradu.BD60N, Aradu.RUK3P, Aradu.GEE09,
Aradu.798ZL, Aradu.UX1EH, Aradu.MDR24, Aradu.IZP2Z, Aradu.WBT61, Aradu.65HV5, Aradu.CLY7T, Aradu.F9JAF, Aradu.N1DAK, Aradu.0HJ9G, Aradu.CBB8Q, Aradu.WIS65, Aradu.2WQ88, Aradu.ZC8B7, Aradu.D0YGW, Aradu.NF2CL, Aradu.81CVE, Aradu.L86SE, Aradu.VW9JZ, Aradu.00CIP, Aradu.AS126, Aradu.5D91B, Aradu.L4WIK, Aradu.7A6EX, Aradu.TTC62,
Aradu.0N699, Aradu.Z42ID, Aradu.W20KM, Aradu.9I4XF, Aradu.5Y5EN, Aradu.EEM8I, Aradu.5B5MS, Aradu.NV7IN, Aradu.8K2VK, Aradu.464FL, Aradu.53CQM, Aradu.XR2K7, Aradu.5M46S, Aradu.UB2GG, Aradu.9KZ2C, Aradu.WJN0M, Aradu.N0FTY, Aradu.14261, Aradu.CK4Q8, Aradu.K26VM, Aradu.33QAR, Aradu.4SM4Z, Aradu.S4UH1, Aradu.MI7GZ, Aradu.T3T9D,
Aradu.6Z7EV, Aradu.EQ1EP, Aradu.G9PBK, Aradu.215DG, Aradu.PEP5T, Aradu.T6XQA, Aradu.8S04V, Aradu.G94RL, Aradu.VHN28, Aradu.VD0LU, Aradu.I0WQG, Aradu.Y8LHL, Aradu.6T94Y, Aradu.J8M2H, Aradu.EKZ3T, Aradu.56KNJ, Aradu.472P6, Aradu.W393E, Aradu.J77GB, Aradu.2B68E, Aradu.NP2NU, Aradu.WLU86, Aradu.F6F5P, Aradu.34UTA, Aradu.58A9M,
Aradu.J7N7X, Aradu.TIE6F, Aradu.G7LHJ, Aradu.8IA8J, Aradu.JD1N0, Aradu.R6YIN, Aradu.RZ8EC, Aradu.VV3RK, Aradu.Z9XXW, Aradu.HY1E7, Aradu.E8GA8, Aradu.7C3KS, Aradu.5S4NZ, Aradu.X9PNA, Aradu.G22RD, Aradu.2V3N8, Aradu.D20ES, Aradu.UXG76, Aradu.HZL2S, Aradu.BT4WF, Aradu.FB389, Aradu.LGR1C, Aradu.01SQW, Aradu.XE8IM, Aradu.YSI79,
Aradu.7W0UX, Aradu.8GK1W, Aradu.QP6WZ, Aradu.4R4QZ, Aradu.D1YZ0, Aradu.N9CVY, Aradu.523J8, Aradu.L8PKI, Aradu.0WM6L, Aradu.6NR88, Aradu.Y0HFJ, Aradu.F0J8L, Aradu.83Q97, Aradu.CPP65, Aradu.VX7C5, Aradu.5LR1R, Aradu.5IN8U, Aradu.L6KHA, Aradu.L4V0R, Aradu.K52F3, Aradu.JE3HH, Aradu.47ZL6, Aradu.RRM7Q, Aradu.BEE8W, Aradu.NVN7I,
Aradu.GE45S, Aradu.IW7Z9, Aradu.82T1B, Aradu.5BW4X, Aradu.9B3W7, Aradu.16YSS, Aradu.11KLZ, Aradu.BUY04, Aradu.H49WY, Aradu.L2YDJ, Aradu.085LG, Aradu.819J2, Aradu.BT3SQ, Aradu.SUY1C, Aradu.31J9K, Aradu.KS2PN, Aradu.8J3WC, Aradu.HF2LY, Aradu.Y2F4W, Aradu.WPG15, Aradu.3D7EY, Aradu.Y4C1I, Aradu.J9TC6, Aradu.49BKS, Aradu.43LTP,
Aradu.1PV8X, Aradu.D0FQ6, Aradu.MCK4G, Aradu.E1Q5N, Aradu.4W9AZ, Aradu.4MV8Q, Aradu.GH7AM, Aradu.XJ3JE, Aradu.B7QXE, Aradu.Y7DS7, Aradu.572L7, Aradu.060MU, Aradu.PT4HK, Aradu.9D9ZT, Aradu.Y289G, Aradu.MK54V, Aradu.R9EEU, Aradu.U80Z7, Aradu.677BP, Aradu.UK58V, Aradu.WC57V, Aradu.YWC0U, Aradu.48GKA, Aradu.XT4D2, Aradu.T346F,
Aradu.19EUZ, Aradu.FAP0S, Aradu.HBS6Q, Aradu.3SF2D, Aradu.UA6JC, Aradu.DD9AQ, Aradu.D3WC3, Aradu.BC06J, Aradu.I3WQR, Aradu.Z85BM, Aradu.GRV6E, Aradu.QT3H3, Aradu.03JH0, Aradu.RI2HJ, Aradu.77AWB, Aradu.3WW6J, Aradu.I1GFZ, Aradu.PI5KV, Aradu.M6A6Z, Aradu.PN4BX, Aradu.ZV7LR, Aradu.89M6Z, Aradu.2E34B, Aradu.J1VPN, Aradu.L7XWE,
Aradu.R6AD1, Aradu.2RA92, Aradu.V6S85, Aradu.FL0YZ, Aradu.4M7WG, Aradu.M4EZH, Aradu.N1YRP, Aradu.U9X75, Aradu.P4VGW, Aradu.D2H33, Aradu.Z5PZW, Aradu.6V4SC, Aradu.X2CP4, Aradu.B52JH, Aradu.90MNJ, Aradu.597SK, Aradu.KV3KX, Aradu.KR2M4, Aradu.C9SND, Aradu.LB7SQ, Aradu.Y8D6L, Aradu.M1XUB, Aradu.CPR44, Aradu.YX4GA, Aradu.N9W37,
Aradu.LEX6P, Aradu.9A5U9, Aradu.4ZR0B, Aradu.ZM6V8, Aradu.28P5F, Aradu.1R1PL, Aradu.5YU3Q, Aradu.N1VYM, Aradu.V56CC, Aradu.56TDL, Aradu.41YEJ, Aradu.0GZ7H, Aradu.MRB3K, Aradu.MZ5HW, Aradu.U86RL, Aradu.Q97KS, Aradu.18EDI, Aradu.NS6XC, Aradu.RSN8Y, Aradu.MHD65, Aradu.KC3K1, Aradu.STE5E, Aradu.D9L3J, Aradu.R53R7, Aradu.WC0YR,
Aradu.Z2L7X, Aradu.GXF1Y, Aradu.VFG4E, Aradu.U5EC8, Aradu.S5ZUF, Aradu.G957G, Aradu.DVH8N, Aradu.CAK8S, Aradu.NY77B, Aradu.0A8NK, Aradu.HTZ83, Aradu.9H0VF, Aradu.4IR6I, Aradu.EH245, Aradu.KD75T, Aradu.E61B1, Aradu.Y2YI2, Aradu.073JP, Aradu.D2340, Aradu.5S0HA, Aradu.DB2HS, Aradu.K0KTY, Aradu.M9HPM, Aradu.10WDS, Aradu.63IQV,
Aradu.D9N8W, Aradu.47GW5, Aradu.R8R5N, Aradu.41HRG, Aradu.G2H2F, Aradu.0WA6T, Aradu.L5IBH, Aradu.D5CGP, Aradu.E1YA2, Aradu.88KAK, Aradu.G9RLQ, Aradu.IK07D, Aradu.ZV06G, Aradu.GH8HB, Aradu.Y9JNS, Aradu.Z9ETS, Aradu.JTV49, Aradu.RX4T3, Aradu.DYJ62, Aradu.A6W0E, Aradu.ENR50, Aradu.734M4, Aradu.L89IT, Aradu.H7D2E, Aradu.TF4C3,
Aradu.UHQ86, Aradu.QEJ6H, Aradu.A2C46, Aradu.RE7P8, Aradu.8FB72, Aradu.0KQ9H, Aradu.43FMJ, Aradu.PWW5S, Aradu.288JJ, Aradu.NLE9W, Aradu.YN99B, Aradu.1011L, Aradu.7AR47, Aradu.P1ZPQ, Aradu.GH6V7, Aradu.6M72T, Aradu.D2L61, Aradu.V6A3M, Aradu.ZR9ZC, Aradu.QQI1P, Aradu.ISP7J, Aradu.FIV8B, Aradu.3R3ED, Aradu.L0R4G, Aradu.V5ZRQ,
Aradu.1H3SL, Aradu.I8YTF, Aradu.1H4CB, Aradu.NIA9I, Aradu.41RUV, Aradu.5WY8M, Aradu.CHP30, Aradu.1TL24, Aradu.CI9FK, Aradu.9Z02R, Aradu.8UC9M, Aradu.8U1PN, Aradu.C1KH2, Aradu.SJX9G, Aradu.QZ0ZC, Aradu.YMY3D, Aradu.8IA6Z, Aradu.W6JL4, Aradu.WIS3J, Aradu.FQP0C, Aradu.G0412, Aradu.BC220, Aradu.V6GIP, Aradu.27LMB, Aradu.PIF7I,
Aradu.F4DXF, Aradu.DX46F, Aradu.CQJ0Q, Aradu.MAS03, Aradu.N55MN, Aradu.Y64WA, Aradu.83UZ3, Aradu.54C3S, Aradu.U3RTW, Aradu.D44AD, Aradu.F8Z98, Aradu.VP477, Aradu.4SA47, Aradu.UFX0R, Aradu.1NR1F, Aradu.C5QE3, Aradu.V05DH, Aradu.F9GKE, Aradu.I5PBC, Aradu.L9IYH, Aradu.B3QR0, Aradu.HD9KZ, Aradu.Y3H6C, Aradu.X9UZU, Aradu.R14FY,
Aradu.GS5QV, Aradu.U3CMB, Aradu.Y7AIG, Aradu.SH0AK, Aradu.B1JMJ, Aradu.IU67T, Aradu.4R1K3, Aradu.6Y48C, Aradu.BI3QN, Aradu.G5CNQ, Aradu.19A4Y, Aradu.SKT0V, Aradu.Y12NL, Aradu.C331T, Aradu.WZ2TS, Aradu.JC2LL, Aradu.4FV7T, Aradu.5A70A, Aradu.MP1E4, Aradu.CT448, Aradu.S9DNW, Aradu.V6ZMF, Aradu.X3SYI, Aradu.456DR, Aradu.CCF7R,
Aradu.M33V1, Aradu.NR0PP, Aradu.1MC5F, Aradu.YR762, Aradu.BP50D, Aradu.4A66N, Aradu.FD8M7, Aradu.YI8UJ, Aradu.TY4XK, Aradu.GPA6U, Aradu.X0G5N, Aradu.VDR5X, Aradu.HL95H, Aradu.CCC04, Aradu.W2CZL, Aradu.HK5UD, Aradu.G1B43, Aradu.Y391G, Aradu.4ZD6C, Aradu.X00QW, Aradu.QYZ18, Aradu.Q7IXG, Aradu.T33CC, Aradu.T0ZKV, Aradu.W7M5M,
Aradu.U4BEA, Aradu.S1X34, Aradu.G08SQ, Aradu.B940U, Aradu.4P2F5, Aradu.AU35U, Aradu.VDA9L, Aradu.K0WM9, Aradu.PE49Y, Aradu.7TT4Z, Aradu.K3S1H, Aradu.A2DMS, Aradu.0GC35, Aradu.ZI52D, Aradu.E14DK, Aradu.T0V7T, Aradu.647NM, Aradu.V0F31, Aradu.SVI3N, Aradu.X8XPH, Aradu.DQQ9H, Aradu.QI99C, Aradu.92NBY, Aradu.V5YMX, Aradu.UHQ4E,
Aradu.SPY20, Aradu.QNX3N, Aradu.29QNA, Aradu.5F3BP, Aradu.N9YSB, Aradu.BXL7K, Aradu.Y0C2I, Aradu.NGW6P, Aradu.9G1ER, Aradu.EE9QT, Aradu.NL1HL, Aradu.06Y10, Aradu.UD2Q8, Aradu.U6EGF, Aradu.VL8NS, Aradu.LYC72, Aradu.EJC3Z, Aradu.ZJ0E3, Aradu.Q9YRA, Aradu.Z9NYC, Aradu.Y0VZV, Aradu.01CF0, Aradu.EIZ7B, Aradu.C2D8C, Aradu.VQ5U1,
Aradu.69EQ4, Aradu.Y4TKY, Aradu.H2A8G, Aradu.0RA4R, Aradu.SC3I7, Aradu.2TF3Z, Aradu.P91L8, Aradu.P9DZZ, Aradu.X70T2, Aradu.BM9RZ, Aradu.9S6MI, Aradu.A7RL9, Aradu.T6ZTX, Aradu.Z5H58, Aradu.75TKT, Aradu.NU4XB, Aradu.B4Z3U, Aradu.L70AA, Aradu.CG8VY, Aradu.4LJ0K, Aradu.2T164, Aradu.50DFP, Aradu.KD39G, Aradu.7P5YA, Aradu.G9HBE,
Aradu.LR8VD, Aradu.UW5IT, Aradu.15E0U, Aradu.22AJD, Aradu.R9TU5, Aradu.M9J7Q, Aradu.Z4TL3, Aradu.32F23, Aradu.1LJ6R, Aradu.9Q2JJ, Aradu.FWA9B, Aradu.D2JYY, Aradu.IU2MN, Aradu.4V6Q9, Aradu.1E0WP, Aradu.8AZ7L, Aradu.929JW, Aradu.TP9RN, Aradu.F1B2T, Aradu.K8VCN, Aradu.UFC3R, Aradu.K5HPZ, Aradu.63KY1, Aradu.MA5WH, Aradu.5GH1I,
Aradu.J8RW0, Aradu.6S1DE, Aradu.B0ZD2, Aradu.FYE06, Aradu.LEU9V, Aradu.FB522, Aradu.B73ZN, Aradu.QX0D4, Aradu.XM71C, Aradu.3HF0R, Aradu.55QQZ, Aradu.VAX36, Aradu.UDB5I, Aradu.477JJ, Aradu.KMX7Q, Aradu.RI9ET, Aradu.7IB98, Aradu.4R4UF, Aradu.Q615P, Aradu.U1K7E, Aradu.QG2PF, Aradu.JW828, Aradu.TWR0S, Aradu.J1R6E, Aradu.L3WM9,
Aradu.SI3E8, Aradu.YPG9B, Aradu.Y3XCY, Aradu.5X2IT, Aradu.PSB1Y, Aradu.2T5ER, Aradu.R577K, Aradu.E2VTX, Aradu.238PM, Aradu.QBP76, Aradu.Z4GHF, Aradu.R7CBM, Aradu.M3N91, Aradu.XQ725, Aradu.D400V, Aradu.9P68M, Aradu.X89BI, Aradu.3X7SX, Aradu.I7XQM, Aradu.IEK57, Aradu.L93LX, Aradu.YT3QV, Aradu.9RZ6U, Aradu.M7T3N, Aradu.M6P3Z,
Aradu.SKB1I, Aradu.RRP8W, Aradu.JFH16, Aradu.UR64R, Aradu.G6GR7, Aradu.21G7I, Aradu.N9XQ2, Aradu.MVM33, Aradu.JI08P, Aradu.A9IQR, Aradu.X56UA, Aradu.QC448, Aradu.4I21L, Aradu.F6XCQ, Aradu.0UE15, Aradu.395PZ, Aradu.MS83L, Aradu.1LK9I, Aradu.6AU1U, Aradu.AXZ8K, Aradu.TZ9VN, Aradu.B8V9A, Aradu.0V2J5, Aradu.E7YKF, Aradu.9CU19,
Aradu.FL7H6, Aradu.K66VF, Aradu.WLH9X, Aradu.AP5ZW, Aradu.VPZ2P, Aradu.RN1V3, Aradu.BAL6K, Aradu.AW96R, Aradu.81WTS, Aradu.3Q7E3, Aradu.KQR6H, Aradu.35TX9, Aradu.ITU0P, Aradu.7V9MQ, Aradu.SE2EU, Aradu.CXH1W, Aradu.L59VH, Aradu.7YD8P, Aradu.BE6XZ, Aradu.W4J1R, Aradu.6P19N, Aradu.21Y0T, Aradu.R91LR, Aradu.06GAS, Aradu.CL009,
Aradu.ZR6G0, Aradu.ZBR2Q, Aradu.F4I80, Aradu.DTD9V, Aradu.CVT5N, Aradu.R4FBZ, Aradu.IP6WQ, Aradu.37XTL, Aradu.PC0BS, Aradu.7BG1Q, Aradu.XU1DL, Aradu.T0WPS, Aradu.5L8S5, Aradu.GZ0QR, Aradu.T1JBX, Aradu.N3EHS, Aradu.9I9RF, Aradu.QT5QU, Aradu.XQ3M6, Aradu.1M4M8, Aradu.5PD1B, Aradu.PE481, Aradu.MGI6J, Aradu.U4WAJ, Aradu.8VB5P,
Aradu.8K5HG, Aradu.ZS0NF, Aradu.J5WVE, Aradu.CST5R, Aradu.IR9NR, Aradu.F9633, Aradu.BZ54T, Aradu.CX8YW, Aradu.E87W3, Aradu.27FU2, Aradu.W25G0, Aradu.UVG4U, Aradu.Q566Q, Aradu.ARZ2Q, Aradu.BJL71, Aradu.U51AH, Aradu.X6DIS, Aradu.VY4SR, Aradu.2U32P, Aradu.N09A5, Aradu.R4E1U, Aradu.GJ44L, Aradu.2XT61, Aradu.6EF2H, Aradu.TW31N,
Aradu.6GZ9E, Aradu.EZ75F, Aradu.L1M1M, Aradu.B34Y9, Aradu.1W88T, Aradu.T8M37, Aradu.AM533, Aradu.BJ4QR, Aradu.9L7NB, Aradu.LHB41, Aradu.JZ6MY, Aradu.A2Q98, Aradu.NUY55, Aradu.D2NW0, Aradu.3K2DH, Aradu.0W5FV, Aradu.B6WV3, Aradu.9C8PR, Aradu.2EA4R, Aradu.V7PDA, Aradu.4T7UV, Aradu.NJS29, Aradu.CLH86, Aradu.U3EK7, Aradu.EJ6UV,
Aradu.B6W9G, Aradu.GJG0V, Aradu.J439W, Aradu.JX3PU, Aradu.011B8, Aradu.C5WCI, Aradu.8U7GX, Aradu.U5BST, Aradu.1E9H5, Aradu.W1GIR, Aradu.C99J0, Aradu.CZ305, Aradu.CF2JH, Aradu.CK3ER, Aradu.VSE1D, Aradu.04EM8, Aradu.8E1X5, Aradu.6Q0K6, Aradu.P5MNQ, Aradu.PB98S, Aradu.5U2F4, Aradu.2W7VB, Aradu.8PQ5Y, Aradu.NBK01, Aradu.C74HT,
Aradu.HX175, Aradu.5K4XV, Aradu.KRX9K, Aradu.00U80, Aradu.98X54, Aradu.8XE6Q, Aradu.F6CZN, Aradu.X3DNX, Aradu.YT0E9, Aradu.9B0JF, Aradu.J33DL, Aradu.PHY5X, Aradu.CJ9C0, Aradu.CBW6S, Aradu.WF5TT, Aradu.5B6UX, Aradu.Y4863, Aradu.FK3YK, Aradu.BW7AQ, Aradu.A8RZ6, Aradu.E4XHL, Aradu.D0VGF, Aradu.GJH4J, Aradu.S7XPZ, Aradu.755IM,
Aradu.E0UF7, Aradu.MFA2R, Aradu.SKW70, Aradu.RYC13, Aradu.Z7TG8, Aradu.2NS25, Aradu.0RQ1E, Aradu.M5SJU, Aradu.LYQ47, Aradu.2SC96, Aradu.6VE9I, Aradu.BQ4KS
